Transport, extracellular in Bifidobacterium asteroides DSM 20089
Subsystem of AGORA2 Bifidobacterium asteroides DSM 20089, a genome-scale metabolic model of Bifidobacterium asteroides DSM 20089, version 2.01. It holds 121 reactions and 62 genes.

1. 1,2 diacylglycerol transport (extracellular to cytoplasm, n-C18:0) (12DGR180ti)
   1,2-Diacyl-sn-glycerol (dioctadecanoyl, n-C18:0) [extracellular space] → 1,2-Diacyl-sn-glycerol (dioctadecanoyl, n-C18:0) [cytosol]

2. meso-2,6-Diaminoheptanedioate transport via proton symport, reversible (26DAPt2r)
   meso-2,6-Diaminoheptanedioate [extracellular space] + H+ [extracellular space] ⇌ meso-2,6-Diaminoheptanedioate [cytosol] + H+ [cytosol]

3. Acetaldehyde Reversible Transport (ACALDt)
   Acetaldehyde [extracellular space] ⇌ Acetaldehyde [cytosol]

4. N-Acetyl-D-glucosamine transport via PEP:Pyr PTS (ACGApts), EC 2.7.1.69
   N-acetyl-D-glucosamine [extracellular space] + Phosphoenolpyruvate [cytosol] → N-acetyl-D-glucosamine 6-phosphate(2-) [cytosol] + Pyruvate [cytosol]
   Genes: unknown genes and ptsP [BA20089_RS07995] and BA20089_RS07990

5. acetate transporter (ACtr)
   Acetate [extracellular space] ⇌ Acetate [cytosol]

6. Transport of S-adenosyl-L-homocysteine, secretion (AHCYSts)
   S-Adenosyl-L-homocysteine [cytosol] → S-Adenosyl-L-homocysteine [extracellular space]

7. 2-oxoglutarate reversible transport via symport (AKGt2r)
   2-Oxoglutarate [extracellular space] + H+ [extracellular space] ⇌ 2-Oxoglutarate [cytosol] + H+ [cytosol]
   Genes: BA20089_RS02015

8. L-alanyl-L-aspartate transport via ABC system (ALAASPabc)
   L-alanyl-L-aspartate [extracellular space] + ATP [cytosol] + H2O [cytosol] → ADP [cytosol] + L-alanyl-L-aspartate [cytosol] + H+ [cytosol] + phosphate [cytosol]
   Genes: BA20089_RS05275 or (BA20089_RS02285 or BA20089_RS02290 or BA20089_RS05480)

9. L-alanyl-L-glutamine transport via ABC system (ALAGLNabc)
   L-alanyl-L-glutamine [extracellular space] + ATP [cytosol] + H2O [cytosol] → ADP [cytosol] + L-alanyl-L-glutamine [cytosol] + H+ [cytosol] + phosphate [cytosol]
   Genes: BA20089_RS05275 or (BA20089_RS02285 or BA20089_RS02290 or BA20089_RS05480)

10. L-alanyl-L-glutamate transport via ABC system (ALAGLUabc)
   L-alanyl-L-glutamate [extracellular space] + ATP [cytosol] + H2O [cytosol] → ADP [cytosol] + L-alanyl-L-glutamate [cytosol] + H+ [cytosol] + phosphate [cytosol]
   Genes: BA20089_RS05275 or (BA20089_RS02290 or BA20089_RS02285 or BA20089_RS05480)

11. L-alanylglycine transport via ABC system (ALAGLYabc)
   L-alanylglycine [extracellular space] + ATP [cytosol] + H2O [cytosol] → ADP [cytosol] + L-alanylglycine [cytosol] + H+ [cytosol] + phosphate [cytosol]
   Genes: BA20089_RS05275 or (BA20089_RS05480 or BA20089_RS02290 or BA20089_RS02285)

12. L-alanyl-L-histidine transport via ABC system (ALAHISabc)
   L-alanyl-L-histidine [extracellular space] + ATP [cytosol] + H2O [cytosol] → ADP [cytosol] + L-alanyl-L-histidine [cytosol] + H+ [cytosol] + phosphate [cytosol]
   Genes: BA20089_RS05275 or (BA20089_RS02290 or BA20089_RS02285 or BA20089_RS05480)

13. L-alanyl-L-leucine transport via ABC system (ALALEUabc)
   L-alanyl-L-leucine [extracellular space] + ATP [cytosol] + H2O [cytosol] → ADP [cytosol] + L-alanyl-L-leucine [cytosol] + H+ [cytosol] + phosphate [cytosol]
   Genes: BA20089_RS05275 or (BA20089_RS02290 or BA20089_RS02285 or BA20089_RS05480)

14. L-alanyl-L-threonine transport via ABC system (ALATHRabc)
   L-alanyl-L-threonine [extracellular space] + ATP [cytosol] + H2O [cytosol] → ADP [cytosol] + L-alanyl-L-threonine [cytosol] + H+ [cytosol] + phosphate [cytosol]
   Genes: BA20089_RS05275 or (BA20089_RS02290 or BA20089_RS02285 or BA20089_RS05480)

15. L-Alanine Reversible Transport via Proton Symport (ALAt2r)
   L-alanine [extracellular space] + H+ [extracellular space] ⇌ L-alanine [cytosol] + H+ [cytosol]

16. Allatoin transport in via proton symport (ALLTNt2r)
   Allantoin [extracellular space] + H+ [extracellular space] ⇌ Allantoin [cytosol] + H+ [cytosol]
   Genes: BA20089_RS02765

17. arbutin transport via PEP:Pyr PTS (ARBTpts)
   Arbutin [extracellular space] + Phosphoenolpyruvate [cytosol] → Arbutin 6-phosphate [cytosol] + Pyruvate [cytosol]
   Genes: unknown genes and BA20089_RS07990 and unknown gene and ptsP [BA20089_RS07995]

18. L-arabinose transport via ABC system (ARBabc), EC 3.6.3.17
   L-arabinose [extracellular space] + ATP [cytosol] + H2O [cytosol] → ADP [cytosol] + L-arabinose [cytosol] + H+ [cytosol] + phosphate [cytosol]
   Genes: (BA20089_RS08155 or BA20089_RS08630 or BA20089_RS00925) and (BA20089_RS08635 or BA20089_RS07550) and (BA20089_RS00920 or BA20089_RS07545 or BA20089_RS08625 or BA20089_RS08150)

19. L arginine transport in via proton symport (ARGt2)
   L-arginine [extracellular space] + H+ [extracellular space] → L-arginine [cytosol] + H+ [cytosol]

20. L-asparagine reversible transport via proton symport (ASNt2r)
   L-asparagine [extracellular space] + H+ [extracellular space] ⇌ L-asparagine [cytosol] + H+ [cytosol]

21. Calcium transport via proton antiport, irreversible (CAt4i)
   calcium(2+) [extracellular space] + H+ [cytosol] → calcium(2+) [cytosol] + H+ [extracellular space]

22. cadmium transport out via ABC system (CD2abc1), EC 3.6.3.3, 3.6.3.46
   ATP [cytosol] + Cadmium [cytosol] + H2O [cytosol] → ADP [cytosol] + Cadmium [extracellular space] + H+ [cytosol] + phosphate [cytosol]
   Genes: BA20089_RS08375 or BA20089_RS08295 or BA20089_RS06910

23. cadmium transport out via antiport, reversible (CD2t6r)
   Cadmium [cytosol] + H+ [extracellular space] + potassium [extracellular space] ⇌ Cadmium [extracellular space] + H+ [cytosol] + potassium [cytosol]
   Genes: BA20089_RS01885

24. potassium transport via uniport reversible (facilitated diffusion) (Kt1r)
   potassium [extracellular space] ⇌ potassium [cytosol]

25. Zinc transport out via antiport (ZN2t4)
   H+ [extracellular space] + potassium [extracellular space] + Zinc [cytosol] ⇌ H+ [cytosol] + potassium [cytosol] + Zinc [extracellular space]
   Genes: BA20089_RS01885

26. zinc transport via ABC system (ZNabc), EC 3.6.3.5
   ATP [cytosol] + H2O [cytosol] + Zinc [extracellular space] → ADP [cytosol] + H+ [cytosol] + phosphate [cytosol] + Zinc [cytosol]
   Genes: BA20089_RS04010 and BA20089_RS05100 and BA20089_RS04005

27. L-cysteinylglycine transport via ABC system (CGLYabc)
   ATP [cytosol] + L-cysteinylglycine [extracellular space] + H2O [cytosol] → ADP [cytosol] + L-cysteinylglycine [cytosol] + H+ [cytosol] + phosphate [cytosol]
   Genes: BA20089_RS05275 or (BA20089_RS05480 or BA20089_RS02290 or BA20089_RS02285)

28. CO2 Transporter via Diffusion (CO2t)
   CO2 [extracellular space] ⇌ CO2 [cytosol]

29. cobalt transport in/out via permease (no H+) (COBALTt5)
   Co2+ [cytosol] ⇌ Co2+ [extracellular space]
   Genes: BA20089_RS02795

30. cytosine transport inout via proton symporter (CSNt6)
   cytosine [extracellular space] + H+ [extracellular space] ⇌ cytosine [cytosol] + H+ [cytosol]
   Genes: BA20089_RS02765

31. diacetyl transport out via proton antiport (DACTt3)
   Diacetyl [cytosol] + H+ [extracellular space] → Diacetyl [extracellular space] + H+ [cytosol]

32. Dextrin uptake via ABC transporter (DEXTRINabc)
   ATP [cytosol] + Dextrin [extracellular space] + H2O [cytosol] → ADP [cytosol] + Dextrin [cytosol] + H+ [cytosol] + phosphate [cytosol]

33. D-Lactate Transport via Proton Symport (D_LACt2)
   H+ [extracellular space] + D-lactate [extracellular space] ⇌ H+ [cytosol] + D-lactate [cytosol]

34. ethanol reversible transport via proton symport (ETOHt2r)
   Ethanol [extracellular space] + H+ [extracellular space] ⇌ Ethanol [cytosol] + H+ [cytosol]

35. iron (II) transport via ABC system (FE2abc)
   ATP [cytosol] + Fe2+ [extracellular space] + H2O [cytosol] → ADP [cytosol] + Fe2+ [cytosol] + H+ [cytosol] + phosphate [cytosol]

36. iron (III) transport via ABC system (FE3abc), EC 3.6.3.30
   ATP [cytosol] + Fe3+ [extracellular space] + H2O [cytosol] → ADP [cytosol] + Fe3+ [cytosol] + H+ [cytosol] + phosphate [cytosol]

37. Folate Transport via Proton Symport (FOLt)
   Folate [extracellular space] + H+ [extracellular space] ⇌ Folate [cytosol] + H+ [cytosol]

38. formate transport in via proton symport (FORt2r)
   Formate [extracellular space] + H+ [extracellular space] ⇌ Formate [cytosol] + H+ [cytosol]
   Genes: BA20089_RS08005

39. D-fructose transport via PEP:Pyr PTS (FRUpts)
   D-Fructose [extracellular space] + Phosphoenolpyruvate [cytosol] → D-Fructose 1-phosphate [cytosol] + Pyruvate [cytosol]
   Genes: BA20089_RS07990 and (BA20089_RS07980 or BA20089_RS07975 or BA20089_RS07970) and ptsP [BA20089_RS07995] and (BA20089_RS07980 or BA20089_RS07975) and (BA20089_RS07980 or BA20089_RS07975)

40. fumarate irreversible transport via symport (FUMt2)
   Fumarate [extracellular space] + H+ [extracellular space] → Fumarate [cytosol] + H+ [cytosol]

41. D-galactonate transport via proton symport, reversible (GALCTNt2r)
   D-Galactonate [extracellular space] + H+ [extracellular space] ⇌ D-Galactonate [cytosol] + H+ [cytosol]
   Genes: BA20089_RS00850

42. Galactitol transport via PEP:Pyr PTS (GALTpts)
   galactitol [extracellular space] + Phosphoenolpyruvate [cytosol] → Galactitol 1-phosphate [cytosol] + Pyruvate [cytosol]
   Genes: unknown genes and ptsP [BA20089_RS07995] and BA20089_RS07990

43. D-galactose transport via ABC system (GALabc), EC 3.6.3.17
   ATP [cytosol] + D-Galactose [extracellular space] + H2O [cytosol] → ADP [cytosol] + D-Galactose [cytosol] + H+ [cytosol] + phosphate [cytosol]

44. D-glucosamine transport via PEP:Pyr PTS (GAMpts)
   D-Glucosamine [extracellular space] + Phosphoenolpyruvate [cytosol] → D-Glucosamine 6-phosphate [cytosol] + Pyruvate [cytosol]
   Genes: ptsP [BA20089_RS07995] and BA20089_RS07990

45. D-glucose transport via ABC system (GLCabc), EC 3.6.3.17
   ATP [cytosol] + D-glucose [extracellular space] + H2O [cytosol] → ADP [cytosol] + D-glucose [cytosol] + H+ [cytosol] + phosphate [cytosol]
   Genes: (BA20089_RS00920 or BA20089_RS08150 or BA20089_RS07545 or BA20089_RS08625) and (BA20089_RS07550 or BA20089_RS08635) and (BA20089_RS00925 or BA20089_RS08155 or BA20089_RS08630)

46. D-glucose transport via PEP:Pyr PTS (GLCpts)
   D-glucose [extracellular space] + Phosphoenolpyruvate [cytosol] → D-Glucose 6-phosphate [cytosol] + Pyruvate [cytosol]
   Genes: unknown gene and BA20089_RS07990 and ptsP [BA20089_RS07995] and unknown genes

47. L-glutamine transport via ABC system (GLNabc), EC 3.6.3.21
   ATP [cytosol] + L-glutamine [extracellular space] + H2O [cytosol] → ADP [cytosol] + L-glutamine [cytosol] + H+ [cytosol] + phosphate [cytosol]
   Genes: unknown gene and BA20089_RS02570 and unknown gene

48. L-glutamate transport via proton symport, reversible (GLUt2r)
   L-glutamate [extracellular space] + H+ [extracellular space] ⇌ L-glutamate [cytosol] + H+ [cytosol]
   Genes: BA20089_RS08305

49. Glycyl-L-asparagine transport via ABC system (GLYASNabc)
   ATP [cytosol] + Glycyl-L-asparagine [extracellular space] + H2O [cytosol] → ADP [cytosol] + Glycyl-L-asparagine [cytosol] + H+ [cytosol] + phosphate [cytosol]
   Genes: BA20089_RS05275 or (BA20089_RS05480 or BA20089_RS02285 or BA20089_RS02290)

50. Glycyl-L-aspartate transport via ABC system (GLYASPabc)
   ATP [cytosol] + Glycyl-L-aspartate [extracellular space] + H2O [cytosol] → ADP [cytosol] + Glycyl-L-aspartate [cytosol] + H+ [cytosol] + phosphate [cytosol]
   Genes: BA20089_RS05275 or (BA20089_RS05480 or BA20089_RS02285 or BA20089_RS02290)

51. Gly-Cys ABC transporter (GLYCYSabc)
   ATP [cytosol] + Gly-Cys [extracellular space] + H2O [cytosol] → ADP [cytosol] + Gly-Cys [cytosol] + H+ [cytosol] + phosphate [cytosol]
   Genes: BA20089_RS05275 or (BA20089_RS02290 or BA20089_RS02285 or BA20089_RS05480)

52. Glycerol Transport via Channel (GLYCt)
   Glycerol [cytosol] ⇌ Glycerol [extracellular space]
   Genes: BA20089_RS06940 or BA20089_RS00450

53. Glycyl-L-glutamine transport via ABC system (GLYGLNabc)
   ATP [cytosol] + Glycyl-L-glutamine [extracellular space] + H2O [cytosol] → ADP [cytosol] + Glycyl-L-glutamine [cytosol] + H+ [cytosol] + phosphate [cytosol]
   Genes: BA20089_RS05275 or (BA20089_RS05480 or BA20089_RS02285 or BA20089_RS02290)

54. Glycyl-L-glutamate transport via ABC system (GLYGLUabc)
   ATP [cytosol] + Glycyl-L-glutamate [extracellular space] + H2O [cytosol] → ADP [cytosol] + Glycyl-L-glutamate [cytosol] + H+ [cytosol] + phosphate [cytosol]
   Genes: BA20089_RS05275 or (BA20089_RS05480 or BA20089_RS02285 or BA20089_RS02290)

55. Transport of Glycylleucine by the Apical Pept1 Amino Acid Transporters (GLYLEUPEPT1tc)
   Glycylleucine [extracellular space] + H+ [extracellular space] → Glycylleucine [cytosol] + H+ [cytosol]
   Genes: BA20089_RS05275 or (BA20089_RS05480 or BA20089_RS02285 or BA20089_RS02290)

56. Glycyl-L-methionine transport via ABC system (GLYMETabc)
   ATP [cytosol] + Glycyl-L-methionine [extracellular space] + H2O [cytosol] → ADP [cytosol] + Glycyl-L-methionine [cytosol] + H+ [cytosol] + phosphate [cytosol]
   Genes: BA20089_RS05275 or (BA20089_RS05480 or BA20089_RS02290 or BA20089_RS02285)

57. Glycyl-L-phenylalanine transport via ABC system (GLYPHEabc)
   ATP [cytosol] + Glycylphenylalanine [extracellular space] + H2O [cytosol] → ADP [cytosol] + Glycylphenylalanine [cytosol] + H+ [cytosol] + phosphate [cytosol]
   Genes: BA20089_RS05275 or (BA20089_RS02290 or BA20089_RS02285 or BA20089_RS05480)

58. Glycyl-L-proline transport via ABC system (GLYPROabc)
   ATP [cytosol] + Glycylproline [extracellular space] + H2O [cytosol] → ADP [cytosol] + Glycylproline [cytosol] + H+ [cytosol] + phosphate [cytosol]
   Genes: BA20089_RS05275 or (BA20089_RS02285 or BA20089_RS02290 or BA20089_RS05480)

59. Glycyl-L-tyrosine transport via ABC system (GLYTYRabc)
   ATP [cytosol] + Glycyl-L-tyrosine [extracellular space] + H2O [cytosol] → ADP [cytosol] + Glycyl-L-tyrosine [cytosol] + H+ [cytosol] + phosphate [cytosol]
   Genes: BA20089_RS05275 or (BA20089_RS05480 or BA20089_RS02285 or BA20089_RS02290)

60. H2O Transport via Diffusion (H2Ot)
   H2O [extracellular space] ⇌ H2O [cytosol]

61. Heme transport via ABC system (HEMEti), EC 3.6.3.41
   ATP [cytosol] + H2O [cytosol] + Protoheme [extracellular space] → ADP [cytosol] + H+ [cytosol] + Protoheme [cytosol] + phosphate [cytosol]

62. Mercury (Hg+2) ABC transporter (HG2abc)
   ATP [cytosol] + H2O [cytosol] + Hg2+ [cytosol] → ADP [cytosol] + H+ [cytosol] + Hg2+ [extracellular space] + phosphate [cytosol]
   Genes: BA20089_RS08375 or BA20089_RS06910 or BA20089_RS08295

63. Hypoxanthine Transport (HYXNt)
   Hypoxanthine [extracellular space] ⇌ Hypoxanthine [cytosol]
   Genes: BA20089_RS01175

64. Transport of Inositol via Proton Symport (INSTt2r), EC 2.6.1.42
   H+ [extracellular space] + myo-inositol [extracellular space] ⇌ H+ [cytosol] + myo-inositol [cytosol]
   Genes: BA20089_RS01435

65. lactose transport via ABC system (import) (LCTSabc)
   ATP [cytosol] + H2O [cytosol] + Lactose [extracellular space] → ADP [cytosol] + H+ [cytosol] + Lactose [cytosol] + phosphate [cytosol]
   Genes: (BA20089_RS02080 or BA20089_RS05590) and unknown gene and BA20089_RS00420

66. L-leucine reversible transport via proton symport (LEUt2r)
   H+ [extracellular space] + L-leucine [extracellular space] ⇌ H+ [cytosol] + L-leucine [cytosol]

67. L-lysine transport via ABC system (LYSabc), EC 3.6.3.21
   ATP [cytosol] + H2O [cytosol] + L-lysine [extracellular space] → ADP [cytosol] + H+ [cytosol] + L-lysine [cytosol] + phosphate [cytosol]
   Genes: BA20089_RS06675

68. L-lysine reversible transport via proton symport (LYSt2r)
   H+ [extracellular space] + L-lysine [extracellular space] ⇌ H+ [cytosol] + L-lysine [cytosol]
   Genes: BA20089_RS07490 or BA20089_RS07495

69. L-Lactate Reversible Transport via Proton Symport (L_LACt2r)
   H+ [extracellular space] + L-lactate [extracellular space] ⇌ H+ [cytosol] + L-lactate [cytosol]

70. na1[c]/malate symporter (MALNAt)
   L-malate [extracellular space] + Sodium [extracellular space] ⇌ L-malate [cytosol] + Sodium [cytosol]
   Genes: BA20089_RS02015

71. L-malate reversible transport via proton symport (MALt2r)
   H+ [extracellular space] + L-malate [extracellular space] ⇌ H+ [cytosol] + L-malate [cytosol]
   Genes: BA20089_RS02015

72. maltohexaose transport via ABC system (MALTHXabc)
   ATP [cytosol] + H2O [cytosol] + Maltohexaose [extracellular space] → ADP [cytosol] + H+ [cytosol] + Maltohexaose [cytosol] + phosphate [cytosol]
   Genes: BA20089_RS06355 or BA20089_RS07705

73. Maltotriose transport via ABC system (MALTTRabc), EC 3.6.3
   ATP [cytosol] + H2O [cytosol] + maltotriose [extracellular space] → ADP [cytosol] + H+ [cytosol] + maltotriose [cytosol] + phosphate [cytosol]
   Genes: unknown genes and BA20089_RS07705 and BA20089_RS06355

74. maltose transport via ABC system (MALTabc), EC 3.6.3.19
   ATP [cytosol] + H2O [cytosol] + Maltose [extracellular space] → ADP [cytosol] + H+ [cytosol] + Maltose [cytosol] + phosphate [cytosol]
   Genes: BA20089_RS07705 or ((BA20089_RS00920 or BA20089_RS07545 or BA20089_RS08625 or BA20089_RS08150) and (BA20089_RS07550 or BA20089_RS08635) and (BA20089_RS08155 or BA20089_RS08630 or BA20089_RS00925)) or (BA20089_RS00420 and (BA20089_RS05590 or BA20089_RS02080) and unknown genes and BA20089_RS06355 and unknown gene)

75. maltose transport via PEP:Pyr PTS (MALTpts)
   Maltose [extracellular space] + Phosphoenolpyruvate [cytosol] → Maltose 6-phosphate [cytosol] + Pyruvate [cytosol]
   Genes: BA20089_RS07990 and unknown gene and ptsP [BA20089_RS07995] and unknown gene

76. mannotriose transport via ABC transporter (MANTRabc)
   ATP [cytosol] + H2O [cytosol] + mannotriose (beta-1,4) [extracellular space] → ADP [cytosol] + H+ [cytosol] + mannotriose (beta-1,4) [cytosol] + phosphate [cytosol]

77. mannose transport via ABC transporter (MANabc)
   ATP [cytosol] + H2O [cytosol] + D-Mannose [extracellular space] → ADP [cytosol] + H+ [cytosol] + D-Mannose [cytosol] + phosphate [cytosol]

78. D-mannose transport via PEP:Pyr PTS (MANpts)
   D-Mannose [extracellular space] + Phosphoenolpyruvate [cytosol] → D-Mannose 6-phosphate [cytosol] + Pyruvate [cytosol]
   Genes: unknown gene and BA20089_RS07990 and ptsP [BA20089_RS07995] and unknown genes

79. L-methionyl-L-alanine transport via ABC system (METALAabc)
   ATP [cytosol] + H2O [cytosol] + L-methionyl-L-alanine [extracellular space] → ADP [cytosol] + H+ [cytosol] + L-methionyl-L-alanine [cytosol] + phosphate [cytosol]
   Genes: BA20089_RS05275 or (BA20089_RS05480 or BA20089_RS02285 or BA20089_RS02290)

80. D-methionine transport via ABC system (METDabc)
   ATP [cytosol] + H2O [cytosol] + D-Methionine [extracellular space] → ADP [cytosol] + H+ [cytosol] + D-Methionine [cytosol] + phosphate [cytosol]
   Genes: (BA20089_RS05045 or BA20089_RS05050) and unknown gene and BA20089_RS05055

81. L-methionine S-oxide transport via ABC system (METSOX1abc)
   ATP [cytosol] + H2O [cytosol] + L-Methionine Sulfoxide [extracellular space] → ADP [cytosol] + H+ [cytosol] + L-Methionine Sulfoxide [cytosol] + phosphate [cytosol]
   Genes: unknown gene and BA20089_RS05055 and (BA20089_RS05045 or BA20089_RS05050)

82. L-methionine R-oxide transport via ABC system (METSOX2abc)
   ATP [cytosol] + H2O [cytosol] + L-methionine-R-sulfoxide [extracellular space] → ADP [cytosol] + H+ [cytosol] + L-methionine-R-sulfoxide [cytosol] + phosphate [cytosol]
   Genes: unknown gene and BA20089_RS05055 and (BA20089_RS05050 or BA20089_RS05045)

83. L-methionine transport via ABC system (METabc)
   ATP [cytosol] + H2O [cytosol] + L-methionine [extracellular space] → ADP [cytosol] + H+ [cytosol] + L-methionine [cytosol] + phosphate [cytosol]
   Genes: BA20089_RS05055 and unknown gene and (BA20089_RS05050 or BA20089_RS05045)

84. Menaquinone secretion (menaquinone 7) (MK7te)
   Menaquinone 7 [extracellular space] → Menaquinone 7 [cytosol]

85. mannitol transport via PEP:Pyr PTS (MNLpts)
   D-Mannitol [extracellular space] + Phosphoenolpyruvate [cytosol] → D-Mannitol 1-phosphate [cytosol] + Pyruvate [cytosol]
   Genes: unknown gene and ptsP [BA20089_RS07995] and BA20089_RS07990 and unknown genes

86. manganese transport in via proton symport (MNt2)
   H+ [extracellular space] + Mn2+ [extracellular space] → H+ [cytosol] + Mn2+ [cytosol]
   Genes: BA20089_RS00570

87. Nicotinic acid transport by proton symport reversible (NACt2r)
   H+ [cytosol] + Nicotinate [cytosol] ⇌ H+ [extracellular space] + Nicotinate [extracellular space]

88. sodium transport out via proton antiport (NAt3)
   H+ [extracellular space] + Sodium [cytosol] → H+ [cytosol] + Sodium [extracellular space]
   Genes: BA20089_RS08115 or BA20089_RS08470 or (nhaC [BA20089_RS08060] and BA20089_RS08470)

89. Transport of Ammonium ion (NH4tb), EC 3.2.1.18
   Ammonium [extracellular space] ⇌ Ammonium [cytosol]

90. nitrite transport in via proton symport, reversible (NO2t2r)
   H+ [extracellular space] + Nitrite [extracellular space] ⇌ H+ [cytosol] + Nitrite [cytosol]
   Genes: BA20089_RS08005

91. O2 transport in via diffusion (O2t5i)
   O2 [extracellular space] → O2 [cytosol]

92. ornithine transport via ABC system (ORNabc), EC 3.6.3.21
   ATP [cytosol] + H2O [cytosol] + Ornithine [extracellular space] → ADP [cytosol] + H+ [cytosol] + Ornithine [cytosol] + phosphate [cytosol]
   Genes: BA20089_RS06675

93. Lead (Pb+2) ABC transporter (PBt)
   ATP [cytosol] + H2O [cytosol] + Lead [cytosol] → ADP [cytosol] + H+ [cytosol] + Lead [extracellular space] + phosphate [cytosol]
   Genes: BA20089_RS08375 or BA20089_RS08295 or BA20089_RS06910

94. L-phenylalanine reversible transport via proton symport (PHEt2r)
   H+ [extracellular space] + L-phenylalanine [extracellular space] ⇌ H+ [cytosol] + L-phenylalanine [cytosol]
   Genes: BA20089_RS07480 and unknown gene

95. phosphate transport via ABC system (PIabc), EC 3.6.3.27
   ATP [cytosol] + H2O [cytosol] + phosphate [extracellular space] → ADP [cytosol] + H+ [cytosol] + 2 phosphate [cytosol]
   Genes: BA20089_RS01145 and pstA [BA20089_RS01155] and pstC [BA20089_RS01150] and (BA20089_RS08415 or pstB [BA20089_RS01160])

96. Pantothenate transport via ECF transporter (PNTOabc)
   ATP [cytosol] + H2O [cytosol] + (R)-Pantothenate [extracellular space] → ADP [cytosol] + H+ [cytosol] + phosphate [cytosol] + (R)-Pantothenate [cytosol]

97. Transport of Proline via Pat4 (PROPAT4te)
   L-proline [extracellular space] ⇌ L-proline [cytosol]
   Genes: BA20089_RS07425

98. L proline transport in via proton symport (PROt2)
   H+ [extracellular space] + L-proline [extracellular space] → H+ [cytosol] + L-proline [cytosol]
   Genes: BA20089_RS07425

99. riboflavin transport in via proton symport reversible (RIBFLVt2r)
   H+ [extracellular space] + Riboflavin [extracellular space] ⇌ H+ [cytosol] + Riboflavin [cytosol]
   Genes: BA20089_RS04705

100. salicin transport via PEP:Pyr PTS (SALCpts)
   Phosphoenolpyruvate [cytosol] + Salicin [extracellular space] → Pyruvate [cytosol] + Salicin 6-phosphate [cytosol]
   Genes: unknown gene and ptsP [BA20089_RS07995] and BA20089_RS07990 and unknown genes

101. D sorbitol transport via PEPPyr PTS (SBTpts)
   Phosphoenolpyruvate [cytosol] + D-glucitol [extracellular space] → Pyruvate [cytosol] + D-Sorbitol 6-phosphate [cytosol]
   Genes: ptsP [BA20089_RS07995] and BA20089_RS07990 and unknown genes

102. L-serine reversible transport via proton symport (SERt2r)
   H+ [extracellular space] + L-serine [extracellular space] ⇌ H+ [cytosol] + L-serine [cytosol]

103. Siroheme transport via ABC system (SHEMEabc)
   ATP [cytosol] + H2O [cytosol] + Siroheme [extracellular space] → ADP [cytosol] + H+ [cytosol] + phosphate [cytosol] + Siroheme [cytosol]

104. sulfate transport in via proton symport (SO4t2)
   H+ [extracellular space] + sulfate [extracellular space] ⇌ H+ [cytosol] + sulfate [cytosol]

105. spermidine transport via ABC system (SPMDabc), EC 3.6.3.31
   ATP [cytosol] + H2O [cytosol] + Spermidine [extracellular space] → ADP [cytosol] + H+ [cytosol] + phosphate [cytosol] + Spermidine [cytosol]

106. stachyose transport via ABC system (import) (STYSabc)
   ATP [cytosol] + H2O [cytosol] + Stachyose [extracellular space] → ADP [cytosol] + H+ [cytosol] + phosphate [cytosol] + Stachyose [cytosol]

107. succinate transport via proton symport (SUCCt2r)
   H+ [extracellular space] + Succinate [extracellular space] ⇌ H+ [cytosol] + Succinate [cytosol]

108. sucrose transport via PEP:Pyr PTS (SUCpts), EC 2.7.1.69
   Phosphoenolpyruvate [cytosol] + Sucrose [extracellular space] → Pyruvate [cytosol] + Sucrose 6-phosphate [cytosol]
   Genes: ptsP [BA20089_RS07995] and BA20089_RS07990 and unknown genes

109. thiamine transport via ABC system (THMabc)
   ATP [cytosol] + H2O [cytosol] + Thiamin [extracellular space] → ADP [cytosol] + H+ [cytosol] + phosphate [cytosol] + Thiamin [cytosol]
   Genes: BA20089_RS04585 and unknown genes

110. Thiamine Transport in via Proton Antiport (THMt3)
   H+ [cytosol] + Thiamin [extracellular space] ⇌ H+ [extracellular space] + Thiamin [cytosol]
   Genes: BA20089_RS02765

111. trehalose transport via PEP:Pyr PTS (TREpts), EC 2.7.1.69
   Phosphoenolpyruvate [cytosol] + Trehalose [extracellular space] → Pyruvate [cytosol] + alpha,alpha-Trehalose 6-phosphate [cytosol]
   Genes: unknown genes and ptsP [BA20089_RS07995] and BA20089_RS07990

112. L-tryptophan reversible transport via proton symport (TRPt2r)
   H+ [extracellular space] + L-tryptophan [extracellular space] ⇌ H+ [cytosol] + L-tryptophan [cytosol]
   Genes: BA20089_RS07480

113. L-tyrosine reversible transport via proton symport (TYRt2r)
   H+ [extracellular space] + L-tyrosine [extracellular space] ⇌ H+ [cytosol] + L-tyrosine [cytosol]
   Genes: BA20089_RS07480

114. uracil transport in via proton symport reversible (URAt2r)
   H+ [extracellular space] + uracil [extracellular space] ⇌ H+ [cytosol] + uracil [cytosol]
   Genes: BA20089_RS02765

115. D-xylose transport via ABC system (XYLabc)
   ATP [cytosol] + H2O [cytosol] + aldehydo-D-xylose [extracellular space] → ADP [cytosol] + H+ [cytosol] + phosphate [cytosol] + aldehydo-D-xylose [cytosol]

116. Major Facilitator (Mfs) Tcdb:2.A.18.6.3 (r1144)
   L-glutamate [extracellular space] + Sodium [extracellular space] → L-glutamate [cytosol] + Sodium [cytosol]
   Genes: BA20089_RS08305

117. Major Facilitator(MFS) TCDB:2.A.1.14.6 (r2137)
   Chloride [extracellular space] ⇌ Chloride [cytosol]
   Genes: BA20089_RS08275 or BA20089_RS05785

118. Copper transport via ABC system (Cuabc), EC 3.6.3.4
   ATP [cytosol] + Cu2+ [extracellular space] + H2O [cytosol] → ADP [cytosol] + Cu2+ [cytosol] + H+ [cytosol] + phosphate [cytosol]
   Genes: BA20089_RS08375 or BA20089_RS08295 or BA20089_RS06910

119. Copper export via ATPase (Cut1), EC 3.6.3, 3.6.3.4
   ATP [cytosol] + Cu2+ [cytosol] + H2O [cytosol] → ADP [cytosol] + Cu2+ [extracellular space] + H+ [cytosol] + phosphate [cytosol]
   Genes: BA20089_RS06910 or BA20089_RS08295 or BA20089_RS08375

120. magnesium transport via ABC system (MG2abc), EC 3.6.3.2
   ATP [cytosol] + H2O [cytosol] + magnesium [extracellular space] → ADP [cytosol] + H+ [cytosol] + magnesium [cytosol] + phosphate [cytosol]

121. magnesium transport in/out via permease (no H+) (MGt5)
   magnesium [cytosol] ⇌ magnesium [extracellular space]
   Genes: BA20089_RS02795

Genes: ptsP, BA20089_RS07990, BA20089_RS02015, BA20089_RS05275, BA20089_RS02285, BA20089_RS02290, BA20089_RS05480, BA20089_RS02765, BA20089_RS08155, BA20089_RS08630, BA20089_RS00925, BA20089_RS08635, BA20089_RS07550, BA20089_RS00920, BA20089_RS07545, BA20089_RS08625, BA20089_RS08150, BA20089_RS08375, BA20089_RS08295, BA20089_RS06910, BA20089_RS01885, BA20089_RS02795, BA20089_RS08005, BA20089_RS07980, BA20089_RS07975, BA20089_RS07970, BA20089_RS00850, BA20089_RS02570, BA20089_RS08305, BA20089_RS06940, BA20089_RS00450, BA20089_RS01175, BA20089_RS01435, BA20089_RS02080, BA20089_RS05590, BA20089_RS00420, BA20089_RS06675, BA20089_RS07490, BA20089_RS07495, BA20089_RS06355, BA20089_RS07705, BA20089_RS05045, BA20089_RS05050, BA20089_RS05055, BA20089_RS00570, BA20089_RS08115, BA20089_RS08470, nhaC, BA20089_RS07480, BA20089_RS01145, pstA, pstC, BA20089_RS08415, pstB, BA20089_RS07425, BA20089_RS04705, BA20089_RS04585, BA20089_RS04010, BA20089_RS05100, BA20089_RS04005, BA20089_RS08275, BA20089_RS05785